IMPORTMODELS (hanpo-GEM): Reactions with no subsystem (part 14 of 17)
Organism: Rhodotorula toruloides
2946 reactions and 324 genes.

reaction | equation | compartment | EC | gene rule | PMID
cardiolipin (1-16:0, 2-18:1, 3-16:0, 4-16:1) [mitochondrial membrane] SLIME rxn | cardiolipin (1-16:0, 2-18:1, 3-16:0, 4-16:1) [mitochondrial membrane] → 1.3799 cardiolipin backbone [mitochondrial membrane] + 0.51286 C16:0 chain [cytoplasm] + 0.25441 C16:1 chain [cytoplasm] + 0.28247 C18:1 chain [cytoplasm] | several | - | - | -
cardiolipin (1-16:0, 2-18:1, 3-16:1, 4-16:1) [mitochondrial membrane] SLIME rxn | cardiolipin (1-16:0, 2-18:1, 3-16:1, 4-16:1) [mitochondrial membrane] → 1.3759 cardiolipin backbone [mitochondrial membrane] + 0.25643 C16:0 chain [cytoplasm] + 0.50883 C16:1 chain [cytoplasm] + 0.28247 C18:1 chain [cytoplasm] | several | - | - | -
cardiolipin (1-16:0, 2-18:1, 3-18:0, 4-16:1) [mitochondrial membrane] SLIME rxn | cardiolipin (1-16:0, 2-18:1, 3-18:0, 4-16:1) [mitochondrial membrane] → 1.408 cardiolipin backbone [mitochondrial membrane] + 0.25643 C16:0 chain [cytoplasm] + 0.25441 C16:1 chain [cytoplasm] + 0.28448 C18:0 chain [cytoplasm] + 0.28247 C18:1 chain [cytoplasm] | several | - | - | -
cardiolipin (1-16:0, 2-18:1, 3-18:1, 4-16:1) [mitochondrial membrane] SLIME rxn | cardiolipin (1-16:0, 2-18:1, 3-18:1, 4-16:1) [mitochondrial membrane] → 1.4039 cardiolipin backbone [mitochondrial membrane] + 0.25643 C16:0 chain [cytoplasm] + 0.25441 C16:1 chain [cytoplasm] + 0.56493 C18:1 chain [cytoplasm] | several | - | - | -
cardiolipin (1-16:0, 2-18:1, 3-16:1, 4-18:1) [mitochondrial membrane] SLIME rxn | cardiolipin (1-16:0, 2-18:1, 3-16:1, 4-18:1) [mitochondrial membrane] → 1.4039 cardiolipin backbone [mitochondrial membrane] + 0.25643 C16:0 chain [cytoplasm] + 0.25441 C16:1 chain [cytoplasm] + 0.56493 C18:1 chain [cytoplasm] | several | - | - | -
cardiolipin (1-16:1, 2-18:1, 3-16:0, 4-16:1) [mitochondrial membrane] SLIME rxn | cardiolipin (1-16:1, 2-18:1, 3-16:0, 4-16:1) [mitochondrial membrane] → 1.3779 cardiolipin backbone [mitochondrial membrane] + 0.25643 C16:0 chain [cytoplasm] + 0.50883 C16:1 chain [cytoplasm] + 0.28247 C18:1 chain [cytoplasm] | several | - | - | -
cardiolipin (1-16:1, 2-18:1, 3-16:1, 4-16:1) [mitochondrial membrane] SLIME rxn | cardiolipin (1-16:1, 2-18:1, 3-16:1, 4-16:1) [mitochondrial membrane] → 1.3739 cardiolipin backbone [mitochondrial membrane] + 0.76324 C16:1 chain [cytoplasm] + 0.28247 C18:1 chain [cytoplasm] | several | - | - | -
cardiolipin (1-16:1, 2-18:1, 3-18:0, 4-16:1) [mitochondrial membrane] SLIME rxn | cardiolipin (1-16:1, 2-18:1, 3-18:0, 4-16:1) [mitochondrial membrane] → 1.4059 cardiolipin backbone [mitochondrial membrane] + 0.50883 C16:1 chain [cytoplasm] + 0.28448 C18:0 chain [cytoplasm] + 0.28247 C18:1 chain [cytoplasm] | several | - | - | -
cardiolipin (1-16:1, 2-18:1, 3-18:1, 4-16:1) [mitochondrial membrane] SLIME rxn | cardiolipin (1-16:1, 2-18:1, 3-18:1, 4-16:1) [mitochondrial membrane] → 1.4019 cardiolipin backbone [mitochondrial membrane] + 0.50883 C16:1 chain [cytoplasm] + 0.56493 C18:1 chain [cytoplasm] | several | - | - | -
cardiolipin (1-16:1, 2-18:1, 3-16:0, 4-18:1) [mitochondrial membrane] SLIME rxn | cardiolipin (1-16:1, 2-18:1, 3-16:0, 4-18:1) [mitochondrial membrane] → 1.4059 cardiolipin backbone [mitochondrial membrane] + 0.25643 C16:0 chain [cytoplasm] + 0.25441 C16:1 chain [cytoplasm] + 0.56493 C18:1 chain [cytoplasm] | several | - | - | -
cardiolipin (1-16:1, 2-18:1, 3-16:1, 4-18:1) [mitochondrial membrane] SLIME rxn | cardiolipin (1-16:1, 2-18:1, 3-16:1, 4-18:1) [mitochondrial membrane] → 1.4019 cardiolipin backbone [mitochondrial membrane] + 0.50883 C16:1 chain [cytoplasm] + 0.56493 C18:1 chain [cytoplasm] | several | - | - | -
cardiolipin (1-18:1, 2-18:1, 3-16:0, 4-16:1) [mitochondrial membrane] SLIME rxn | cardiolipin (1-18:1, 2-18:1, 3-16:0, 4-16:1) [mitochondrial membrane] → 1.4059 cardiolipin backbone [mitochondrial membrane] + 0.25643 C16:0 chain [cytoplasm] + 0.25441 C16:1 chain [cytoplasm] + 0.56493 C18:1 chain [cytoplasm] | several | - | - | -
cardiolipin (1-18:1, 2-18:1, 3-16:1, 4-16:1) [mitochondrial membrane] SLIME rxn | cardiolipin (1-18:1, 2-18:1, 3-16:1, 4-16:1) [mitochondrial membrane] → 1.4019 cardiolipin backbone [mitochondrial membrane] + 0.50883 C16:1 chain [cytoplasm] + 0.56493 C18:1 chain [cytoplasm] | several | - | - | -
cardiolipin (1-18:1, 2-18:1, 3-18:0, 4-16:1) [mitochondrial membrane] SLIME rxn | cardiolipin (1-18:1, 2-18:1, 3-18:0, 4-16:1) [mitochondrial membrane] → 1.434 cardiolipin backbone [mitochondrial membrane] + 0.25441 C16:1 chain [cytoplasm] + 0.28448 C18:0 chain [cytoplasm] + 0.56493 C18:1 chain [cytoplasm] | several | - | - | -
cardiolipin (1-18:1, 2-18:1, 3-18:1, 4-16:1) [mitochondrial membrane] SLIME rxn | cardiolipin (1-18:1, 2-18:1, 3-18:1, 4-16:1) [mitochondrial membrane] → 1.43 cardiolipin backbone [mitochondrial membrane] + 0.25441 C16:1 chain [cytoplasm] + 0.8474 C18:1 chain [cytoplasm] | several | - | - | -
cardiolipin (1-18:1, 2-18:1, 3-16:1, 4-18:1) [mitochondrial membrane] SLIME rxn | cardiolipin (1-18:1, 2-18:1, 3-16:1, 4-18:1) [mitochondrial membrane] → 1.43 cardiolipin backbone [mitochondrial membrane] + 0.25441 C16:1 chain [cytoplasm] + 0.8474 C18:1 chain [cytoplasm] | several | - | - | -
cardiolipin (1-16:0, 2-16:1, 3-18:1, 4-18:1) [mitochondrial membrane] SLIME rxn | cardiolipin (1-16:0, 2-16:1, 3-18:1, 4-18:1) [mitochondrial membrane] → 1.4039 cardiolipin backbone [mitochondrial membrane] + 0.25643 C16:0 chain [cytoplasm] + 0.25441 C16:1 chain [cytoplasm] + 0.56493 C18:1 chain [cytoplasm] | several | - | - | -
cardiolipin (1-16:1, 2-16:1, 3-18:1, 4-18:1) [mitochondrial membrane] SLIME rxn | cardiolipin (1-16:1, 2-16:1, 3-18:1, 4-18:1) [mitochondrial membrane] → 1.4019 cardiolipin backbone [mitochondrial membrane] + 0.50883 C16:1 chain [cytoplasm] + 0.56493 C18:1 chain [cytoplasm] | several | - | - | -
cardiolipin (1-18:0, 2-16:1, 3-18:1, 4-18:1) [mitochondrial membrane] SLIME rxn | cardiolipin (1-18:0, 2-16:1, 3-18:1, 4-18:1) [mitochondrial membrane] → 1.432 cardiolipin backbone [mitochondrial membrane] + 0.25441 C16:1 chain [cytoplasm] + 0.28448 C18:0 chain [cytoplasm] + 0.56493 C18:1 chain [cytoplasm] | several | - | - | -
cardiolipin (1-18:1, 2-16:1, 3-18:1, 4-18:1) [mitochondrial membrane] SLIME rxn | cardiolipin (1-18:1, 2-16:1, 3-18:1, 4-18:1) [mitochondrial membrane] → 1.43 cardiolipin backbone [mitochondrial membrane] + 0.25441 C16:1 chain [cytoplasm] + 0.8474 C18:1 chain [cytoplasm] | several | - | - | -
cardiolipin (1-16:0, 2-18:1, 3-18:1, 4-18:1) [mitochondrial membrane] SLIME rxn | cardiolipin (1-16:0, 2-18:1, 3-18:1, 4-18:1) [mitochondrial membrane] → 1.432 cardiolipin backbone [mitochondrial membrane] + 0.25643 C16:0 chain [cytoplasm] + 0.8474 C18:1 chain [cytoplasm] | several | - | - | -
cardiolipin (1-16:1, 2-18:1, 3-18:1, 4-18:1) [mitochondrial membrane] SLIME rxn | cardiolipin (1-16:1, 2-18:1, 3-18:1, 4-18:1) [mitochondrial membrane] → 1.43 cardiolipin backbone [mitochondrial membrane] + 0.25441 C16:1 chain [cytoplasm] + 0.8474 C18:1 chain [cytoplasm] | several | - | - | -
Cytochrome c apocytochrome-c-lyase | Cytochrome c ⇌ ferroheme b + Apocytochrome c | mitochondrion | 4.4.1.-, 4.4.1.17 | RHTO_02286 or RHTO_07696 | -
(R)-Acetoin:NAD+ oxidoreductase | (R)-acetoin + NAD ⇌ H+ + NADH + diacetyl | cytoplasm | 1.1.1.303 | RHTO_04102 | -
Probable diacetyl reductase [(R)-acetoin forming] 2 (EC 1.1.1.303) | NAD [nucleus] + (R)-acetoin [nucleus] ⇌ H+ [cytoplasm] + diacetyl [nucleus] + NADH [nucleus] | several | 1.1.1.303 | RHTO_04102 | -
Glutamyl-tRNA(Gln) amidotransferase subunit B, mitochondrial (Glu-AdT subunit B) (EC 6.3.5.-) (Cytochrome c oxidase assembly factor PET112) | ATP + H2O + L-glutamyl-tRNA(Gln) + L-glutamine → ADP + 2 H+ + L-glutamate + phosphate + Gln-tRNA(Gln) | mitochondrion | 6.3.5.- | RHTO_01573 | -
ADP-ribose pyrophosphatase (EC 3.6.1.13) (ADP-ribose diphosphatase) (ADP-ribose phosphohydrolase) (Adenosine diphosphoribose pyrophosphatase) (ADPR-PPase) | H2O + ADP-ribose ⇌ AMP + 2 H+ + D-ribofuranose 5-phosphate | cytoplasm | 3.6.1.13 | RHTO_02512 | -
Glucosidase 2 subunit alpha (EC 3.2.1.84) (Alpha-glucosidase II subunit alpha) (Glucosidase II subunit alpha) (Reversal of TOR2 lethality protein 2) | H2O + G00171 ⇌ D-glucose + G00010 | endoplasmic reticulum | 3.2.1.84 | RHTO_06958 | -
Glucosidase 2 subunit alpha (EC 3.2.1.84) (Alpha-glucosidase II subunit alpha) (Glucosidase II subunit alpha) (Reversal of TOR2 lethality protein 2) | H2O + G00010 ⇌ D-glucose + G00011 | endoplasmic reticulum | 3.2.1.84 | RHTO_06958 | -
Endoplasmic reticulum mannosyl-oligosaccharide 1,2-alpha-mannosidase (EC 3.2.1.113) (ER alpha-1,2-mannosidase) (Man(9)-alpha-mannosidase) | 4 H2O + G00011 ⇌ G00012 + 4 D-mannose | endoplasmic reticulum | 3.2.1.-, 3.2.1.113 | RHTO_00429 | -
alpha 1,2-mannosyloligosaccharide alpha-D-mannohydrolase | H2O + G00011 ⇌ G10694 + D-mannose | endoplasmic reticulum | 3.2.1.-, 3.2.1.113 | RHTO_00429 | -
Probable metabolite transport protein YBR241C | D-galactose [cytoplasm] ⇌ D-galactose [vacuole] | several | - | RHTO_00074 or RHTO_00839 | -
Probable ATP-dependent permease | cholesterol [endoplasmic reticulum] ⇌ cholesterol [endoplasmic reticulum membrane] | several | - | RHTO_00266 or RHTO_01377 or RHTO_07037 | -
Putative aryl-alcohol dehydrogenase AAD3 (EC 1.1.1.-) | NAD + 3-chlorobenzyl alcohol ⇌ H+ + NADH + 3-chlorobenzaldehyde | cytoplasm | 1.1.1.- | RHTO_03075 or RHTO_05962 | -
Putative aryl-alcohol dehydrogenase AAD3 (EC 1.1.1.-) | NAD + 3-hydroxybenzyl alcohol ⇌ H+ + NADH + 3-hydroxybenzaldehyde | cytoplasm | 1.1.1.- | RHTO_03075 or RHTO_05962 | -
Putative aryl-alcohol dehydrogenase AAD3 (EC 1.1.1.-) | NAD + 3-methylbenzyl alcohol ⇌ H+ + NADH + 3-methylbenzaldehyde | cytoplasm | 1.1.1.- | RHTO_03075 or RHTO_05962 | -
Putative aryl-alcohol dehydrogenase AAD3 (EC 1.1.1.-) | NAD + 4-isopropylbenzyl alcohol ⇌ H+ + NADH + p-cumic aldehyde | cytoplasm | 1.1.1.- | RHTO_03075 or RHTO_05962 | -
Putative aryl-alcohol dehydrogenase AAD3 (EC 1.1.1.-) | NAD + 4-methylbenzyl alcohol ⇌ H+ + NADH + 4-methylbenzaldehyde | cytoplasm | 1.1.1.- | RHTO_03075 or RHTO_05962 | -
Benzyl alcohol:NAD+ oxidoreductase | NAD + benzyl alcohol ⇌ H+ + NADH + benzaldehyde | cytoplasm | 1.1.1.- | RHTO_03075 or RHTO_05962 | -
Manganese-transporting ATPase 1 (EC 3.6.3.-) | ATP [cytoplasm] + H2O [cytoplasm] + Mn(2+) [cytoplasm] ⇌ ADP [cytoplasm] + H+ [cytoplasm] + phosphate [cytoplasm] + Mn(2+) [endoplasmic reticulum] | several | 3.6.3.- | RHTO_07284 | -
superoxide:superoxide oxidoreductase | 2 H+ + 2 superoxide ⇌ hydrogen peroxide + oxygen | mitochondrion | 1.15.1.1 | RHTO_00206 | -
S-Adenosyl-L-methionine:histone-L-lysine N6-methyltransferase | S-adenosyl-L-methionine + L-lysine-[histone] ⇌ H+ + S-adenosyl-L-homocysteine + N6-methyl-L-lysine-[histone] | nucleus | 2.1.1.43 | RHTO_03333 or RHTO_06808 or RHTO_07968 | -
Zinc transporter YKE4 | Zn(2+) [mitochondrion] ⇌ Zn(2+) [vacuole] | several | - | RHTO_01536 or RHTO_06491 | -
NADH:ferricytochrome-b5 oxidoreductase | NADH + 2 Ferricytochrome b5 ⇌ H+ + NAD + 2 Ferrocytochrome b5 | endoplasmic reticulum | 1.6.2.2 | RHTO_06231 or RHTO_06455 | -
NADH-cytochrome b5 reductase 1 (EC 1.6.2.2) (Microsomal cytochrome b reductase) (P35) | NADH + 2 Ferricytochrome b5 ⇌ H+ + NAD + 2 Ferrocytochrome b5 | mitochondrion | 1.6.2.2 | RHTO_06231 or RHTO_06455 | -
Glutathione S-transferase 1 (EC 2.5.1.18) (GST-I) | RX + glutathione ⇌ HX + R-S-glutathione | endoplasmic reticulum | 2.5.1.18 | RHTO_00450 | -
threo-3-hydroxy-L-aspartate ammonia-lyase | Threo-3-hydroxy-L-aspartate ⇌ ammonium + oxaloacetate | cytoplasm | 4.3.1.16 | RHTO_06004 | -
oxaloacetate transport | H+ [cytoplasm] + oxaloacetate [cytoplasm] → H+ [mitochondrion] + oxaloacetate [mitochondrion] | several | - | RHTO_00349 | -
oxaloacetate transport | oxaloacetate [cytoplasm] ⇌ oxaloacetate [extracellular] | several | - | - | -
oxaloacetate carboxy-lyase (pyruvate-forming) | H+ + oxaloacetate → carbon dioxide + pyruvate | cytoplasm | 4.1.3.17, 4.1.1.3 | RHTO_03212 | -
Glutathione S-transferase omega-like 2 (EC 2.5.1.18) (Extracellular mutant protein 4) (Glutathione-dependent dehydroascorbate reductase) (EC 1.8.5.1) | RX + glutathione ⇌ HX + R-S-glutathione | peroxisome | 2.5.1.18 | RHTO_00710 | -
Glutathione S-transferase omega-like 2 (EC 2.5.1.18) (Extracellular mutant protein 4) (Glutathione-dependent dehydroascorbate reductase) (EC 1.8.5.1) | 2 glutathione + dehydroascorbate ⇌ glutathione disulfide + ascorbate | peroxisome | 1.8.5.1, 2.5.1.18 | RHTO_00710 | -
4-nitrophenyl phosphate phosphohydrolase | H2O + 4-nitrophenyl phosphate ⇌ H+ + phosphate + 4-nitrophenol | cytoplasm | 3.1.3.41 | RHTO_00841 | -
ATP:alpha-D-galactose 1-phosphotransferase | ATP + alpha-D-Galactose → ADP + alpha-D-galactose 1-phosphate + H+ | cytoplasm | - | RHTO_05737 | -
3-Hydroxy-2-methylpropanoyl-CoA hydrolase | H2O + 3-hydroxy-2-methylpropanoyl-CoA ⇌ coenzyme A + H+ + 3-hydroxy-2-methylpropanoate | mitochondrion | 3.1.2.4 | RHTO_06842 | -
Sodium transport ATPase 5 (EC 3.6.3.7) | ATP [cytoplasm] + H2O [cytoplasm] + sodium [cytoplasm] → ADP [cytoplasm] + H+ [cytoplasm] + phosphate [cytoplasm] + sodium [extracellular] | several | 3.6.3.7 | RHTO_03868 | -
Broad-range acid phosphatase DET1 (EC 3.1.3.-) (Decreased ergosterol transport protein 1) | ATP [cytoplasm] + H2O [cytoplasm] + sterols [extracellular] ⇌ ADP [cytoplasm] + H+ [cytoplasm] + phosphate [cytoplasm] + sterols [cytoplasm] | several | 3.1.3.- | RHTO_00266 or RHTO_01377 or RHTO_04120 | -
ATP:D-Gluconate 6-phosphotransferase | ATP + D-gluconate → 6-phospho-D-gluconate + ADP + H+ | cytoplasm | 2.7.1.12 | RHTO_02661 | -
Calcium-transporting ATPase 2 (EC 3.6.3.8) (Vacuolar Ca(2+)-ATPase) | H2O [vacuole] + Ca(2+) [cytoplasm] + ATP [vacuole] → H+ [vacuole] + phosphate [vacuole] + Ca(2+) [vacuole] + ADP [vacuole] | several | 3.6.3.8 | RHTO_01994 | -
Calcium-transporting ATPase 2 (EC 3.6.3.8) (Vacuolar Ca(2+)-ATPase) | H2O [cytoplasm] + Ca(2+) [cytoplasm] + ATP [vacuole] → H+ [vacuole] + phosphate [vacuole] + Ca(2+) [vacuole] + ADP [vacuole] | several | 3.6.3.8 | RHTO_04826 | -
Dolichyl-diphosphooligosaccharide--protein glycosyltransferase subunit STT3 (Oligosaccharyl transferase subunit STT3) (EC 2.4.99.18) | Protein asparagine + G00008 ⇌ H+ + Dolichyl diphosphate + G00009 | endoplasmic reticulum | 2.4.99.18 | RHTO_02269 | -
Alpha-1,3/1,6-mannosyltransferase ALG2 (EC 2.4.1.132) (EC 2.4.1.257) (Asparagine-linked glycosylation protein 2) (GDP-Man:Man(1)GlcNAc(2)-PP-Dol alpha-1,3-mannosyltransferase) (GDP-Man:Man(1)GlcNAc(2)-PP-dolichol mannosyltransferase) (GDP-Man:Man(2)GlcNAc(2)-PP-Dol alpha-1,6-mannosyltransferase) | GDP-alpha-D-mannose + G00003 ⇌ H+ + GDP + G00004 | endoplasmic reticulum | 2.4.1.132, 2.4.1.257 | RHTO_02687 | -
GDP-D-mannose:D-Man-alpha-(1->3)-D-Man-beta-(1->4)-D-GlcNAc-beta-(1->4)-D-GlcNAc-diphosphodolichol alpha-6-mannosyltransferase | GDP-alpha-D-mannose + G00004 ⇌ H+ + GDP + G00005 | endoplasmic reticulum | 2.4.1.132, 2.4.1.257 | RHTO_02687 | -
2-O-(6-phospho-alpha-D-mannosyl)-D-glycerate 6-phosphomannohydrolase | H2O + 2-O-(6-phospho-alpha-D-mannosyl)-D-glycerate → D-mannose 6-phosphate + D-Glycerate | vacuole | 3.2.1.24 | RHTO_00613 | -
Alpha-mannosidase (EC 3.2.1.24) (Alpha-D-mannoside mannohydrolase) | H2O + alpha-D-mannoside → alpha-D-mannopyranose + non glycosylated sugar acceptor | vacuole | 3.2.1.24 | RHTO_00613 | -
O3-acetyl-L-serine:hydrogen-sulfide 2-amino-2-carboxyethyltransferase; O3-acetyl-L-serine acetate-lyase (adding hydrogen sulfide) | O-acetyl-L-serine + hydrogen sulfide ⇌ acetate + L-cysteine | mitochondrion | 2.5.1.47 | RHTO_06113 or RHTO_06139 | -
L-cysteine:sulfur-acceptor sulfurtransferase | (sulfur carrier)-H + L-cysteine ⇌ L-alanine + (sulfur carrier)-SH | mitochondrion | 2.8.1.7 | RHTO_01735 | -
L-alanine transport | L-alanine [mitochondrion] → L-alanine [cytoplasm] | several | - | - | -
nitric oxide, NADPH2:oxygen oxidoreductase | NADH + 2 oxygen + 2 nitric oxide → H+ + NAD + 2 nitrate | cytoplasm | 1.14.12.17 | RHTO_04872 | -
Flavohemoprotein (EC 1.14.12.17) (Flavohemoglobin) (Hemoglobin-like protein) (Nitric oxide dioxygenase) (NO oxygenase) (NOD) | NADPH + 2 oxygen + 2 nitric oxide → H+ + NADP(+) + 2 nitrate | cytoplasm | 1.14.12.17 | RHTO_04872 | -
Putative lipoate-protein ligase A (EC 6.3.1.20) (Altered inheritance rate of mitochondria protein 22) | ATP + H+ + (R)-Lipoate → diphosphate + Lipoyl-AMP | cytoplasm | 6.3.1.20 | RHTO_07201 | -
[lipoyl-carrier protein]-L-lysine:lipoate ligase (AMP-forming) | ATP + (R)-Lipoate + Apoprotein → AMP + diphosphate + Protein N6-(lipoyl)lysine | cytoplasm | 6.3.1.20 | RHTO_07201 | -
Anion/proton exchange transporter GEF1 (CLC protein GEF1) (ClC-A) (ClC-Y1) (Voltage-gated chloride channel) [Cleaved into: GEF1 N-terminal; GEF1 C-terminal] | chloride [Golgi] ⇌ chloride [cytoplasm] | several | - | RHTO_05428 | -
nucleoside-triphosphate diphosphohydrolase | H2O + ribonucleoside 5'-triphosphate → diphosphate + H+ + ribonucleoside 5'-phosphate | cytoplasm | 3.6.1.9 | RHTO_07202 | -
Inosine triphosphate pyrophosphatase (ITPase) (Inosine triphosphatase) (EC 3.6.1.9) (Hydroxylaminopurine sensitivity protein 1) (Non-canonical purine NTP pyrophosphatase) (Non-standard purine NTP pyrophosphatase) (Nucleoside-triphosphate diphosphatase) (Nucleoside-triphosphate pyrophosphatase) (NTPase) | H2O + 2'-deoxyribonucleoside 5'-triphosphate ⇌ diphosphate + H+ + 2'-deoxyribonucleoside 5'-phosphate | cytoplasm | 3.6.1.9 | RHTO_07202 | -
diphthine:ammonia ligase (AMP-forming) | ammonium + ATP + Peptide diphthine → AMP + diphosphate + H+ + Peptide diphthamide | cytoplasm | 6.3.1.14 | RHTO_03687 | -
ATP:D-fructose-6-phosphate 2-phosphotransferase | ATP + beta-D-Fructose 6-phosphate → ADP + beta-D-fructose 2,6-bisphosphate + H+ | cytoplasm | 2.7.1.105, 3.1.3.46 | RHTO_00056 | -
alpha-D-Glucose 6-phosphate ketol-isomerase | alpha-D-Glucose 6-phosphate ⇌ beta-D-Glucose 6-phosphate | cytoplasm | 5.1.3.15 | RHTO_02621 | -
D-Glyceraldehyde:NAD+ oxidoreductase | D-glyceraldehyde + H2O + NAD ⇌ 2 H+ + NADH + D-Glycerate | cytoplasm | 1.2.1.3 | RHTO0S_21e01882g or RHTO_05680 | -
Indole-3-acetaldehyde:NAD+ oxidoreductase | H2O + indol-3-ylacetaldehyde + NAD → 2 H+ + indole-3-acetate + NADH | cytoplasm | 1.2.1.3 | RHTO0S_21e01882g or RHTO_05680 | -
indole-3-acetate transport | indole-3-acetate [cytoplasm] ⇌ indole-3-acetate [mitochondrion] | several | - | - | -
2-Propyn-1-al:NAD+ oxidoreductase | H2O + NAD + 2-Propynal ⇌ 2 H+ + NADH + Propynoate | cytoplasm | 1.2.1.3 | RHTO0S_21e01882g or RHTO_05680 | -
D-Glucuronolactone:NAD+ oxidoreductase | 2 H2O + NAD + D-Glucuronolactone ⇌ 3 H+ + NADH + D-Glucarate | cytoplasm | 1.2.1.3 | RHTO0S_21e01882g or RHTO_05680 | -
4-Trimethylammoniobutanal:NAD+ 1-oxidoreductase; 4-Trimethylammoniobutanal:NAD+ oxidoreductase | H2O + NAD + 4-Trimethylammoniobutanal ⇌ H+ + NADH + 4-Trimethylammoniobutanoate | cytoplasm | 1.2.1.3 | RHTO0S_21e01882g or RHTO_05680 | -
(S)-Methylmalonate semialdehyde:NAD+ oxidoreductase | H2O + NAD + (S)-Methylmalonate semialdehyde ⇌ 2 H+ + NADH + Methylmalonate | cytoplasm | 1.2.1.3 | RHTO0S_21e01882g or RHTO_05680 | -
Imidazole acetaldehyde:NAD+ oxidoreductase | H2O + NAD + Imidazole-4-acetaldehyde ⇌ H+ + NADH + Imidazole-4-acetate | cytoplasm | 1.2.1.3 | RHTO0S_21e01882g or RHTO_05680 | -
3alpha,7alpha-Dihydroxy-5beta-cholestan-26-al:NAD+ oxidoreductase | H2O + NAD + 3alpha,7alpha-Dihydroxy-5beta-cholestan-26-al ⇌ 2 H+ + NADH + 3alpha,7alpha-Dihydroxy-5beta-cholestanate | cytoplasm | 1.2.1.3 | RHTO0S_21e01882g or RHTO_05680 | -
5-Hydroxyindoleacetaldehyde:NAD+ oxidoreductase | H2O + NAD + 5-Hydroxyindoleacetaldehyde ⇌ H+ + NADH + 5-Hydroxyindoleacetate | cytoplasm | 1.2.1.3 | RHTO0S_21e01882g or RHTO_05680 | -
N4-Acetylaminobutanal:NAD+ oxidoreductase | H2O + NAD + N4-Acetylaminobutanal ⇌ 2 H+ + NADH + 4-Acetamidobutanoate | cytoplasm | 1.2.1.3 | RHTO0S_21e01882g or RHTO_05680 | -
Fatty aldehyde dehydrogenase HFD1 (EC 1.2.1.3) | H2O + trans-3-Chloroallyl aldehyde ⇌ 2 H+ + trans-3-Chloroacrylic acid | cytoplasm | 1.2.1.3 | RHTO0S_21e01882g or RHTO_05680 | -
Fatty aldehyde dehydrogenase HFD1 (EC 1.2.1.3) | H2O + cis-3-Chloroallyl aldehyde ⇌ 2 H+ + cis-3-Chloroacrylic acid | cytoplasm | 1.2.1.3 | RHTO0S_21e01882g or RHTO_05680 | -
Chloroacetaldehyde:NAD+ oxidoreductase | H2O + NAD + Chloroacetaldehyde ⇌ H+ + NADH + Chloroacetic acid | cytoplasm | 1.2.1.3 | RHTO0S_21e01882g or RHTO_05680 | -
Aldehyde:NAD+ oxidoreductase | H2O + NAD + Perillyl aldehyde ⇌ H+ + NADH + Perillic acid | cytoplasm | 1.2.1.3 | RHTO0S_21e01882g or RHTO_05680 | -
farnesal:NAD+ oxidoreductase | H2O + NAD + 2-trans,6-trans-Farnesal ⇌ H+ + NADH + Farnesoic acid | cytoplasm | 1.2.1.3 | RHTO0S_21e01882g or RHTO_05680 | -
Probable phospholipid-transporting ATPase DNF3 (EC 3.6.3.1) (Aminophospholipid translocase) (APT) (Phospholipid translocase) (PLT) | H2O [endoplasmic reticulum membrane] + ATP [endoplasmic reticulum membrane] + phospholipid [endoplasmic reticulum membrane] → H+ [endoplasmic reticulum membrane] + phosphate [endoplasmic reticulum membrane] + phospholipid [Golgi membrane] + ADP [endoplasmic reticulum membrane] | several | 3.6.3.1 | RHTO_03050 or RHTO_05083 | -
Glycolate:NAD+ oxidoreductase | NAD + glycolate ⇌ glyoxylate + H+ + NADH | cytoplasm | 1.1.1.26 | RHTO_05831 | -
glyoxylate transport | glyoxylate [cytoplasm] ⇌ glyoxylate [extracellular] | several | - | - | -
glyoxylate transport | glyoxylate [cytoplasm] ⇌ glyoxylate [peroxisome] | several | - | - | -
sucrose glucohydrolase | H2O + sucrose ⇌ D-fructose + D-glucose | cytoplasm | 3.2.1.10 | RHTO_00229 | -
Probable metabolite transport protein YBR241C | D-fructose [cytoplasm] ⇌ D-fructose [vacuole] | several | - | RHTO_00074 or RHTO_00839 | -
glucose transport, vacuolar | D-glucose [cytoplasm] ⇌ D-glucose [vacuole] | several | - | RHTO_00074 or RHTO_00839 | -
ATP:D-glucose 6-phosphotransferase | ATP + D-glucose → ADP + D-glucose 6-phosphate | cytoplasm | 2.7.1.1 | RHTO_06072 or RHTO_06870 | -
Isomaltose 6-alpha-D-glucanohydrolase | H2O + Isomaltose ⇌ D-glucose + alpha-D-Glucose | cytoplasm | 3.2.1.10 | RHTO_00229 | -
Dextrin 6-alpha-D-glucanohydrolase | 2 H2O + Dextrin ⇌ 2 D-glucose | cytoplasm | 3.2.1.10 | RHTO_00229 | -
Oligo-1,6-glucosidase IMA2 (EC 3.2.1.10) (Alpha-glucosidase) (Isomaltase 2) | H2O + Starch ⇌ 2 alpha-D-Glucose | cytoplasm | 3.2.1.10 | RHTO_00229 | -
Iron sulfur cluster assembly protein 2, mitochondrial (Iron sulfur cluster scaffold protein 2) | S-sulfanyl-[L-cysteine desulfurase] + [disordered-form [Fe-S] cluster scaffold protein] → S-sulfanyl-[cysteine desulfurase]-[disordered-form scaffold protein] complex | mitochondrion | - | RHTO_06850 | -
thiosulfate:cyanide sulfurtranserase | hydrogen cyanide + thiosulfate ⇌ H+ + sulphite + thiocyanate | mitochondrion | 2.8.1.1, 2.8.1.- | RHTO_05136 or RHTO_06458 | -
Magnesium transporter MRS2, mitochondrial (RNA-splicing protein MRS2) | Mg(2+) [cytoplasm] ⇌ Mg(2+) [mitochondrion] | several | - | RHTO_01650 or RHTO_02485 | -
Polyphosphate phosphohydrolase | H2O + polyphosphate ⇌ H+ + 2 phosphate | cytoplasm | 3.6.1.10, 3.6.1.-, 3.6.1.11 | RHTO_07023 | -
Copper-transporting ATPase (EC 3.6.3.54) (Cu(2+)-ATPase) | ATP [cytoplasm] + H2O [cytoplasm] + Cu2(+) [cytoplasm] → ADP [cytoplasm] + H+ [cytoplasm] + phosphate [cytoplasm] + Cu2(+) [Golgi] | several | 3.6.3.54 | RHTO_02966 | -
Iron-sulfur clusters transporter ATM1, mitochondrial | ATP [mitochondrion] + H2O [mitochondrion] + porphyrin [mitochondrion] ⇌ ADP [mitochondrion] + H+ [mitochondrion] + phosphate [mitochondrion] + porphyrin [cytoplasm] | several | - | RHTO_00748 or RHTO_02395 | -
fatty acid oxidation (C18:2) | octadec-9-ynoyl-CoA + 8 coenzyme A + 8 H2O + 8 NAD + 6 oxygen → 9 acetyl-CoA + 8 H+ + 6 hydrogen peroxide + 8 NADH | peroxisome | - | RHTO_03890 | -
fatty acyl-CoA transport via ABC system (C18:3) | linolenoyl-CoA [cytoplasm] + ATP [cytoplasm] + H2O [cytoplasm] → linolenoyl-CoA [peroxisome] + ADP [cytoplasm] + H+ [cytoplasm] + phosphate [cytoplasm] | several | - | - | -
peroxisomal acyl-CoA thioesterase (18:3) | linolenoyl-CoA + H2O → linolenate + coenzyme A + H+ | peroxisome | - | - | -
fatty-acid--CoA ligase (linolenoyl-CoA), peroxisome | linolenate + ATP + coenzyme A → linolenoyl-CoA + AMP + diphosphate | peroxisome | - | RHTO_04941 or RHTO_04957 | -
lysoPC acyltransferase (1-16:0, 2-18:2), mitochondrial membrane | linoleoyl-CoA + 1-acylglycerophosphocholine (16:0) → phosphatidylcholine(1-16:0, 2-18:2) + coenzyme A | mitochondrial membrane | - | - | -
lysoPC acyltransferase (1-18:0, 2-18:2), mitochondrial membrane | linoleoyl-CoA + 1-acylglycerophosphocholine (18:0) → phosphatidylcholine(1-18:0, 2-18:2) + coenzyme A | mitochondrial membrane | - | - | -
lysoPC acyltransferase (1-18:2, 2-18:2), mitochondrial membrane | linoleoyl-CoA + 1-acylglycerophosphocholine (18:2) → phosphatidylcholine(1-18:2, 2-18:2) + coenzyme A | mitochondrial membrane | - | - | -
lysoPC acyltransferase (1-18:3, 2-18:2), mitochondrial membrane | linoleoyl-CoA + 1-acylglycerophosphocholine (18:3) → phosphatidylcholine(1-18:3, 2-18:2) + coenzyme A | mitochondrial membrane | - | - | -
lysoPC acyltransferase (1-16:0, 2-18:3), mitochondrial membrane | linolenoyl-CoA + 1-acylglycerophosphocholine (16:0) → phosphatidylcholine(1-16:0, 2-18:3) + coenzyme A | mitochondrial membrane | - | - | -
lysoPC acyltransferase (1-18:0, 2-18:3), mitochondrial membrane | linolenoyl-CoA + 1-acylglycerophosphocholine (18:0) → phosphatidylcholine(1-18:0, 2-18:3) + coenzyme A | mitochondrial membrane | - | - | -
lysoPC acyltransferase (1-18:3, 2-18:3), mitochondrial membrane | linolenoyl-CoA + 1-acylglycerophosphocholine (18:3) → phosphatidylcholine(1-18:3, 2-18:3) + coenzyme A | mitochondrial membrane | - | - | -
DGPP phosphatase (1-18:2, 2-18:1), vacuolar membrane | 1,2-diacylglycerol 3-diphosphate (1-18:2, 2-18:1) + H2O → phosphatidate (1-18:2, 2-18:1) + phosphate + H+ | vacuolar membrane | - | RHTO_06122 | -
DGPP phosphatase (1-18:3, 2-18:1), vacuolar membrane | 1,2-diacylglycerol 3-diphosphate (1-18:3, 2-18:1) + H2O → phosphatidate (1-18:3, 2-18:1) + phosphate + H+ | vacuolar membrane | - | RHTO_06122 | -
DGPP phosphatase (1-16:0, 2-18:2), vacuolar membrane | 1,2-diacylglycerol 3-diphosphate (1-16:0, 2-18:2) + H2O → phosphatidate (1-16:0, 2-18:2) + phosphate + H+ | vacuolar membrane | - | RHTO_06122 | -
DGPP phosphatase (1-18:0, 2-18:2), vacuolar membrane | 1,2-diacylglycerol 3-diphosphate (1-18:0, 2-18:2) + H2O → phosphatidate (1-18:0, 2-18:2) + phosphate + H+ | vacuolar membrane | - | RHTO_06122 | -
DGPP phosphatase (1-18:2, 2-18:2), vacuolar membrane | 1,2-diacylglycerol 3-diphosphate (1-18:2, 2-18:2) + H2O → phosphatidate (1-18:2, 2-18:2) + phosphate + H+ | vacuolar membrane | - | RHTO_06122 | -
DGPP phosphatase (1-18:3, 2-18:2), vacuolar membrane | 1,2-diacylglycerol 3-diphosphate (1-18:3, 2-18:2) + H2O → phosphatidate (1-18:3, 2-18:2) + phosphate + H+ | vacuolar membrane | - | RHTO_06122 | -
DGPP phosphatase (1-16:0, 2-18:3), vacuolar membrane | 1,2-diacylglycerol 3-diphosphate (1-16:0, 2-18:3) + H2O → phosphatidate (1-16:0, 2-18:3) + phosphate + H+ | vacuolar membrane | - | RHTO_06122 | -
DGPP phosphatase (1-18:0, 2-18:3), vacuolar membrane | 1,2-diacylglycerol 3-diphosphate (1-18:0, 2-18:3) + H2O → phosphatidate (1-18:0, 2-18:3) + phosphate + H+ | vacuolar membrane | - | RHTO_06122 | -
DGPP phosphatase (1-18:3, 2-18:3), vacuolar membrane | 1,2-diacylglycerol 3-diphosphate (1-18:3, 2-18:3) + H2O → phosphatidate (1-18:3, 2-18:3) + phosphate + H+ | vacuolar membrane | - | RHTO_06122 | -
lysoPA phosphatase (18:2), cytoplasm | 1-acyl-sn-glycerol 3-phosphate (18:2) + H2O → 1-monoglyceride (18:2) + phosphate | cytoplasm | - | RHTO_07849 | -
lysoPA phosphatase (18:3), cytoplasm | 1-acyl-sn-glycerol 3-phosphate (18:3) + H2O → 1-monoglyceride (18:3) + phosphate | cytoplasm | - | RHTO_07849 | -
lysoPA phosphatase (18:2), vacuolar membrane | 1-acyl-sn-glycerol 3-phosphate (18:2) + H2O → 1-monoglyceride (18:2) + phosphate | vacuolar membrane | - | RHTO_06122 | -
lysoPA phosphatase (18:3), vacuolar membrane | 1-acyl-sn-glycerol 3-phosphate (18:3) + H2O → 1-monoglyceride (18:3) + phosphate | vacuolar membrane | - | RHTO_06122 | -
DAG lipase (1-18:2, 2-18:1), mitochondrion | diglyceride (1-18:2, 2-18:1) + H2O → 1-monoglyceride (18:2) + H+ + oleate | mitochondrion | - | RHTO_00361 | -
DAG lipase (1-18:3, 2-18:1), mitochondrion | diglyceride (1-18:3, 2-18:1) + H2O → 1-monoglyceride (18:3) + H+ + oleate | mitochondrion | - | RHTO_00361 | -
DAG lipase (1-16:0, 2-18:2), mitochondrion | diglyceride (1-16:0, 2-18:2) + H2O → linoleate + H+ + 1-monoglyceride (16:0) | mitochondrion | - | RHTO_00361 | -
DAG lipase (1-18:0, 2-18:2), mitochondrion | diglyceride (1-18:0, 2-18:2) + H2O → linoleate + H+ + 1-monoglyceride (18:0) | mitochondrion | - | RHTO_00361 | -
DAG lipase (1-18:2, 2-18:2), mitochondrion | diglyceride (1-18:2, 2-18:2) + H2O → 1-monoglyceride (18:2) + linoleate + H+ | mitochondrion | - | RHTO_00361 | -
DAG lipase (1-18:3, 2-18:2), mitochondrion | diglyceride (1-18:3, 2-18:2) + H2O → 1-monoglyceride (18:3) + linoleate + H+ | mitochondrion | - | RHTO_00361 | -
DAG lipase (1-16:0, 2-18:3), mitochondrion | diglyceride (1-16:0, 2-18:3) + H2O → linolenate + H+ + 1-monoglyceride (16:0) | mitochondrion | - | RHTO_00361 | -
DAG lipase (1-18:0, 2-18:3), mitochondrion | diglyceride (1-18:0, 2-18:3) + H2O → linolenate + H+ + 1-monoglyceride (18:0) | mitochondrion | - | RHTO_00361 | -
DAG lipase (1-18:3, 2-18:3), mitochondrion | diglyceride (1-18:3, 2-18:3) + H2O → 1-monoglyceride (18:3) + linolenate + H+ | mitochondrion | - | RHTO_00361 | -
diglyceride (1-18:2, 2-18:1) transport, mitochondrial membrane-cytoplasm | diglyceride (1-18:2, 2-18:1) [mitochondrial membrane] ⇌ diglyceride (1-18:2, 2-18:1) [cytoplasm] | several | - | - | -
diglyceride (1-18:2, 2-18:1) transport, nucleus-cytoplasm | diglyceride (1-18:2, 2-18:1) [nucleus] ⇌ diglyceride (1-18:2, 2-18:1) [cytoplasm] | several | - | - | -
diglyceride (1-18:2, 2-18:1) SLIME rxn | diglyceride (1-18:2, 2-18:1) → 0.28044 C18:2 chain + 0.61896 diglyceride backbone + 0.28246 C18:1 chain | cytoplasm | - | - | -
diglyceride (1-18:3, 2-18:1) transport, mitochondrial membrane-cytoplasm | diglyceride (1-18:3, 2-18:1) [mitochondrial membrane] ⇌ diglyceride (1-18:3, 2-18:1) [cytoplasm] | several | - | - | -
diglyceride (1-18:3, 2-18:1) transport, nucleus-cytoplasm | diglyceride (1-18:3, 2-18:1) [nucleus] ⇌ diglyceride (1-18:3, 2-18:1) [cytoplasm] | several | - | - | -
diglyceride (1-18:3, 2-18:1) SLIME rxn | diglyceride (1-18:3, 2-18:1) → 0.27843 C18:3 chain + 0.61695 diglyceride backbone + 0.28246 C18:1 chain | cytoplasm | - | - | -
diglyceride (1-16:0, 2-18:2) transport, mitochondrial membrane-cytoplasm | diglyceride (1-16:0, 2-18:2) [mitochondrial membrane] ⇌ diglyceride (1-16:0, 2-18:2) [cytoplasm] | several | - | - | -
diglyceride (1-16:0, 2-18:2) transport, nucleus-cytoplasm | diglyceride (1-16:0, 2-18:2) [nucleus] ⇌ diglyceride (1-16:0, 2-18:2) [cytoplasm] | several | - | - | -
diglyceride (1-16:0, 2-18:2) SLIME rxn | diglyceride (1-16:0, 2-18:2) → 0.28044 C18:2 chain + 0.59292 diglyceride backbone + 0.25642 C16:0 chain | cytoplasm | - | - | -
diglyceride (1-18:0, 2-18:2) transport, mitochondrial membrane-cytoplasm | diglyceride (1-18:0, 2-18:2) [mitochondrial membrane] ⇌ diglyceride (1-18:0, 2-18:2) [cytoplasm] | several | - | - | -
diglyceride (1-18:0, 2-18:2) transport, nucleus-cytoplasm | diglyceride (1-18:0, 2-18:2) [nucleus] ⇌ diglyceride (1-18:0, 2-18:2) [cytoplasm] | several | - | - | -
diglyceride (1-18:0, 2-18:2) SLIME rxn | diglyceride (1-18:0, 2-18:2) → 0.28044 C18:2 chain + 0.62098 diglyceride backbone + 0.28448 C18:0 chain | cytoplasm | - | - | -
diglyceride (1-18:2, 2-18:2) transport, mitochondrial membrane-cytoplasm | diglyceride (1-18:2, 2-18:2) [mitochondrial membrane] ⇌ diglyceride (1-18:2, 2-18:2) [cytoplasm] | several | - | - | -
diglyceride (1-18:2, 2-18:2) transport, nucleus-cytoplasm | diglyceride (1-18:2, 2-18:2) [nucleus] ⇌ diglyceride (1-18:2, 2-18:2) [cytoplasm] | several | - | - | -
diglyceride (1-18:2, 2-18:2) SLIME rxn | diglyceride (1-18:2, 2-18:2) → 0.56088 C18:2 chain + 0.61694 diglyceride backbone | cytoplasm | - | - | -
diglyceride (1-18:3, 2-18:2) transport, mitochondrial membrane-cytoplasm | diglyceride (1-18:3, 2-18:2) [mitochondrial membrane] ⇌ diglyceride (1-18:3, 2-18:2) [cytoplasm] | several | - | - | -
diglyceride (1-18:3, 2-18:2) transport, nucleus-cytoplasm | diglyceride (1-18:3, 2-18:2) [nucleus] ⇌ diglyceride (1-18:3, 2-18:2) [cytoplasm] | several | - | - | -
diglyceride (1-18:3, 2-18:2) SLIME rxn | diglyceride (1-18:3, 2-18:2) → 0.28044 C18:2 chain + 0.27843 C18:3 chain + 0.61493 diglyceride backbone | cytoplasm | - | - | -
diglyceride (1-16:0, 2-18:3) transport, mitochondrial membrane-cytoplasm | diglyceride (1-16:0, 2-18:3) [mitochondrial membrane] ⇌ diglyceride (1-16:0, 2-18:3) [cytoplasm] | several | - | - | -
diglyceride (1-16:0, 2-18:3) transport, nucleus-cytoplasm | diglyceride (1-16:0, 2-18:3) [nucleus] ⇌ diglyceride (1-16:0, 2-18:3) [cytoplasm] | several | - | - | -
diglyceride (1-16:0, 2-18:3) SLIME rxn | diglyceride (1-16:0, 2-18:3) → 0.27843 C18:3 chain + 0.59091 diglyceride backbone + 0.25642 C16:0 chain | cytoplasm | - | - | -
diglyceride (1-18:0, 2-18:3) transport, mitochondrial membrane-cytoplasm | diglyceride (1-18:0, 2-18:3) [mitochondrial membrane] ⇌ diglyceride (1-18:0, 2-18:3) [cytoplasm] | several | - | - | -
diglyceride (1-18:0, 2-18:3) transport, nucleus-cytoplasm | diglyceride (1-18:0, 2-18:3) [nucleus] ⇌ diglyceride (1-18:0, 2-18:3) [cytoplasm] | several | - | - | -
diglyceride (1-18:0, 2-18:3) SLIME rxn | diglyceride (1-18:0, 2-18:3) → 0.27843 C18:3 chain + 0.61897 diglyceride backbone + 0.28448 C18:0 chain | cytoplasm | - | - | -
diglyceride (1-18:3, 2-18:3) transport, mitochondrial membrane-cytoplasm | diglyceride (1-18:3, 2-18:3) [mitochondrial membrane] ⇌ diglyceride (1-18:3, 2-18:3) [cytoplasm] | several | - | - | -
diglyceride (1-18:3, 2-18:3) transport, nucleus-cytoplasm | diglyceride (1-18:3, 2-18:3) [nucleus] ⇌ diglyceride (1-18:3, 2-18:3) [cytoplasm] | several | - | - | -
diglyceride (1-18:3, 2-18:3) SLIME rxn | diglyceride (1-18:3, 2-18:3) → 0.55686 C18:3 chain + 0.61292 diglyceride backbone | cytoplasm | - | - | -
phosphatidyl-L-serine (1-16:0, 2-16:1) SLIME rxn | phosphatidyl-L-serine (1-16:0, 2-16:1) [endoplasmic reticulum membrane] → 0.73394 phosphatidyl-L-serine backbone [endoplasmic reticulum membrane] + 0.25642 C16:0 chain [cytoplasm] + 0.2544 C16:1 chain [cytoplasm] | several | - | - | -
phosphatidyl-L-serine (1-16:1, 2-16:1) SLIME rxn | phosphatidyl-L-serine (1-16:1, 2-16:1) [endoplasmic reticulum membrane] → 0.73192 phosphatidyl-L-serine backbone [endoplasmic reticulum membrane] + 0.5088 C16:1 chain [cytoplasm] | several | - | - | -
phosphatidyl-L-serine (1-18:0, 2-16:1) SLIME rxn | phosphatidyl-L-serine (1-18:0, 2-16:1) [endoplasmic reticulum membrane] → 0.762 phosphatidyl-L-serine backbone [endoplasmic reticulum membrane] + 0.2544 C16:1 chain [cytoplasm] + 0.28448 C18:0 chain [cytoplasm] | several | - | - | -
phosphatidyl-L-serine (1-18:1, 2-16:1) SLIME rxn | phosphatidyl-L-serine (1-18:1, 2-16:1) [endoplasmic reticulum membrane] → 0.75998 phosphatidyl-L-serine backbone [endoplasmic reticulum membrane] + 0.2544 C16:1 chain [cytoplasm] + 0.28246 C18:1 chain [cytoplasm] | several | - | - | -
phosphatidyl-L-serine (1-16:0, 2-18:1) SLIME rxn | phosphatidyl-L-serine (1-16:0, 2-18:1) [endoplasmic reticulum membrane] → 0.762 phosphatidyl-L-serine backbone [endoplasmic reticulum membrane] + 0.25642 C16:0 chain [cytoplasm] + 0.28246 C18:1 chain [cytoplasm] | several | - | - | -
phosphatidyl-L-serine (1-16:1, 2-18:1) SLIME rxn | phosphatidyl-L-serine (1-16:1, 2-18:1) [endoplasmic reticulum membrane] → 0.75998 phosphatidyl-L-serine backbone [endoplasmic reticulum membrane] + 0.2544 C16:1 chain [cytoplasm] + 0.28246 C18:1 chain [cytoplasm] | several | - | - | -
phosphatidyl-L-serine (1-18:0, 2-18:1) SLIME rxn | phosphatidyl-L-serine (1-18:0, 2-18:1) [endoplasmic reticulum membrane] → 0.79006 phosphatidyl-L-serine backbone [endoplasmic reticulum membrane] + 0.28448 C18:0 chain [cytoplasm] + 0.28246 C18:1 chain [cytoplasm] | several | - | - | -
phosphatidyl-L-serine (1-18:1, 2-18:1) SLIME rxn | phosphatidyl-L-serine (1-18:1, 2-18:1) [endoplasmic reticulum membrane] → 0.78804 phosphatidyl-L-serine backbone [endoplasmic reticulum membrane] + 0.56492 C18:1 chain [cytoplasm] | several | - | - | -
1-phosphatidyl-1D-myo-inositol 3-phosphate (1-16:0, 2-16:1) SLIME rxn | 1-phosphatidyl-1D-myo-inositol 3-phosphate (1-16:0, 2-16:1) → 0.809 1-phosphatidyl-1D-myo-inositol backbone + 0.25642 C16:0 chain + 0.2544 C16:1 chain | cytoplasm | - | - | -
1-phosphatidyl-1D-myo-inositol (1-16:0, 2-16:1) SLIME rxn | 1-phosphatidyl-1D-myo-inositol (1-16:0, 2-16:1) → 0.809 1-phosphatidyl-1D-myo-inositol backbone + 0.25642 C16:0 chain + 0.2544 C16:1 chain | cytoplasm | - | - | -
1-phosphatidyl-1D-myo-inositol 3-phosphate (1-16:1, 2-16:1) SLIME rxn | 1-phosphatidyl-1D-myo-inositol 3-phosphate (1-16:1, 2-16:1) → 0.80698 1-phosphatidyl-1D-myo-inositol backbone + 0.5088 C16:1 chain | cytoplasm | - | - | -
1-phosphatidyl-1D-myo-inositol (1-16:1, 2-16:1) SLIME rxn | 1-phosphatidyl-1D-myo-inositol (1-16:1, 2-16:1) → 0.80698 1-phosphatidyl-1D-myo-inositol backbone + 0.5088 C16:1 chain | cytoplasm | - | - | -
1-phosphatidyl-1D-myo-inositol 3-phosphate (1-18:0, 2-16:1) SLIME rxn | 1-phosphatidyl-1D-myo-inositol 3-phosphate (1-18:0, 2-16:1) → 0.83706 1-phosphatidyl-1D-myo-inositol backbone + 0.2544 C16:1 chain + 0.28448 C18:0 chain | cytoplasm | - | - | -